NPDC1
Organism: Equus caballus

Receptors in cell-cell communication lists:
- PILRA: listed by ConnectomeDB2025; inferred from the human pair; PMID 22396535